Target: A0A8I6ANG7
Organism: Rattus norvegicus (translated from human by orthology)
Evidence: text mining, prediction, high-throughput screens or automatic expansion of pathway diagrams; not curated as such by hand
Identifier: A0A8I6ANG7

Text-mined or predicted regulation:
E2f4 regulates transcription of A0A8I6ANG7 [HTRIdb, PAZAR, DoRothEA confidence D; PMID 17531812]
Transcription factors without a cited paper, each regulates transcription of A0A8I6ANG7: A0A8I5ZMQ8, Egr1, Esr1, Gata2, Prdm14, Zfp263 [PAZAR, DoRothEA confidence D]; A0A8I5ZMT2, A6ILF7, B0BMU5, Grhl2, Tead4 [HOCOMOCO, ReMap, DoRothEA confidence C]; A0A8I5ZW83, A6JL60, A6K4S7, A6K7B1, Atf2, Atf7, Cebpb, Creb1, Elf3, Esrra, Ets1, Etv4, Fosl1, Fosl2, Foxo1, Foxp2, Ikzf1, Jun, Jund, Max, Mxi1, Myod1, Nr3c1, Nrf1, Pax8, Pdx1, Rela, Relb, Runx2, Satb1, Smad3, Smad4, Sox13, Spi1, Tal1, Tbp, Tcf12, Terf1, Tp53, Tp63, Zc3h8, Zfp658, Znf750 [ReMap, DoRothEA confidence D]; Ebf1 [HOCOMOCO, JASPAR, ReMap, DoRothEA confidence C]; Eomes [JASPAR, ReMap, DoRothEA confidence C]; Fos, Hnf4a, Mitf, Tfap2c [PAZAR, ReMap, DoRothEA confidence B]; Foxa1 [HOCOMOCO, PAZAR, DoRothEA confidence C]; Pgr, Q6MG87 [ARACNe-GTEx, ReMap, DoRothEA confidence C]